Organism: Pseudoscardovia radai. Proteins placed by automatic annotation (unreviewed entries).

Sub-pathway: dimethylallyl diphosphate from (2E)-4-hydroxy-3-methylbutenyl diphosphate
Step 1 of 1: 4-hydroxy-3-methylbut-2-enyl diphosphate reductase (EC 1.17.7.4). Genes: ispH (PSRA_0219, A0A261F2R6)
  dimethylallyl diphosphate + 2 oxidized [2Fe-2S]-[ferredoxin] + H2O = (2E)-4-hydroxy-3-methylbut-2-enyl diphosphate + 2 reduced [2Fe-2S]-[ferredoxin] + 2 H(+) [RHEA:24825]
  isopentenyl diphosphate + 2 oxidized [2Fe-2S]-[ferredoxin] + H2O = (2E)-4-hydroxy-3-methylbut-2-enyl diphosphate + 2 reduced [2Fe-2S]-[ferredoxin] + 2 H(+) [RHEA:24488]

Pathway: dimethylallyl diphosphate biosynthesis (isoprenoid biosynthesis) in Pseudoscardovia radai.
